Pathway: Ether lipid metabolism - Bradysia coprophila
KEGG pathway bcoo00565
Organism: Bradysia coprophila (Eukaryotes > Animals > Insects > Diptera)
Genes are placed on KEGG's reference pathway by orthology. The organism may not use every step.
Class: Metabolism > Lipid metabolism

Reactions:
- O-1-Alk-1-enyl-2-acyl-sn-glycero-3-phosphoethanolamine => 1-(1-Alkenyl)-sn-glycero-3-phosphoethanolamine. O-1-Alk-1-enyl-2-acyl-sn-glycero-3-phosphoethanolamine + H2O <=> 1-(1-Alkenyl)-sn-glycero-3-phosphoethanolamine + Carboxylate (R07379, EC 3.1.1.4). Catalysed by secretory phospholipase A2: GXIVsPLA2 (119083288), GIIIspla2 (119071570); calcium-independent phospholipase A2: iPLA2-VIA (119080910); HRAS-like suppressor 3: 119081217, 119071653.
- 1-(1-Alkenyl)-sn-glycero-3-phosphoethanolamine => 1-(1-Alkenyl)-sn-glycero-3-phosphate. 1-(1-Alkenyl)-sn-glycero-3-phosphoethanolamine + H2O <=> 1-(1-Alkenyl)-sn-glycero-3-phosphate + Ethanolamine (R07388, EC 3.1.4.39). Catalysed by lysophospholipase D: 119081347.
- O-1-Alk-1-enyl-2-acyl-sn-glycero-3-phosphoethanolamine <=> 1-Alkenyl-2-acylglycerol. O-1-Alk-1-enyl-2-acyl-sn-glycero-3-phosphoethanolamine + CMP <=> 1-Alkenyl-2-acylglycerol + CDP-ethanolamine (R07384, EC 2.7.8.1). Catalysed by ethanolaminephosphotransferase: 119072789, bbc (119075529), 119085917, 119085995.
- O-1-Alk-1-enyl-2-acyl-sn-glycero-3-phosphoethanolamine => 2-Acyl-1-(1-alkenyl)-sn-glycero-3-phosphate. O-1-Alk-1-enyl-2-acyl-sn-glycero-3-phosphoethanolamine + H2O <=> 2-Acyl-1-(1-alkenyl)-sn-glycero-3-phosphate + Ethanolamine (R07385, EC 3.1.4.4). Catalysed by phospholipase D1/2: Pld (119079018); phospholipase D3/4: 119068457.
- 2-Acetyl-1-alkyl-sn-glycero-3-phosphocholine => 1-Organyl-2-lyso-sn-glycero-3-phosphocholine. 2-Acetyl-1-alkyl-sn-glycero-3-phosphocholine + H2O <=> 1-Organyl-2-lyso-sn-glycero-3-phosphocholine + Acetate (R04452, EC 3.1.1.47). Catalysed by platelet-activating factor acetylhydrolase IB subunit alpha: Lis-1 (119072299); platelet-activating factor acetylhydrolase IB subunit beta/gamma: Paf-AHalpha (119070405).
- 1-Organyl-2-lyso-sn-glycero-3-phosphocholine => 2-Acetyl-1-alkyl-sn-glycero-3-phosphocholine. Acetyl-CoA + 1-Organyl-2-lyso-sn-glycero-3-phosphocholine <=> CoA + 2-Acetyl-1-alkyl-sn-glycero-3-phosphocholine (R03437, EC 2.3.1.67). Catalysed by lysophosphatidylcholine acyltransferase / lyso-PAF acetyltransferase: LPCAT (119070398).
- 1-Organyl-2-lyso-sn-glycero-3-phosphocholine => 1-Radyl-2-acyl-sn-glycero-3-phosphocholine. Acyl-CoA + 1-Organyl-2-lyso-sn-glycero-3-phosphocholine <=> CoA + 1-Radyl-2-acyl-sn-glycero-3-phosphocholine (R03438, EC 2.3.1.23). Catalysed by lysophosphatidylcholine acyltransferase / lyso-PAF acetyltransferase: LPCAT.
- 1-Radyl-2-acyl-sn-glycero-3-phosphocholine => 1-Organyl-2-lyso-sn-glycero-3-phosphocholine. 1-Radyl-2-acyl-sn-glycero-3-phosphocholine + H2O <=> 1-Organyl-2-lyso-sn-glycero-3-phosphocholine + Carboxylate (R07387, EC 3.1.1.4). Catalysed by secretory phospholipase A2: GXIVsPLA2, GIIIspla2; calcium-independent phospholipase A2: iPLA2-VIA; HRAS-like suppressor 3: 119081217, 119071653.
- 2-Acyl-1-alkyl-sn-glycero-3-phosphate => 1-Alkyl-2-acylglycerol. 2-Acyl-1-alkyl-sn-glycero-3-phosphate + H2O <=> 1-Alkyl-2-acylglycerol + Orthophosphate (R04162, EC 3.1.3.4). Catalysed by phospholipid phosphatase: 119081553, 119082072, 119083390, 119083391, 119083873.
- 1-Alkyl-2-acylglycerol => 1-Alkyl-2-acylglycerophosphoethanolamine. CDP-ethanolamine + 1-Alkyl-2-acylglycerol <=> CMP + 1-Alkyl-2-acylglycerophosphoethanolamine (R06364, EC 2.7.8.1). Catalysed by ethanolaminephosphotransferase: 119072789, bbc, 119085917, 119085995.
- 1-Alkyl-2-acylglycerophosphoethanolamine => O-1-Alk-1-enyl-2-acyl-sn-glycero-3-phosphoethanolamine. 1-Alkyl-2-acylglycerophosphoethanolamine + 2 Ferrocytochrome b5 + Oxygen + 2 H+ <=> O-1-Alk-1-enyl-2-acyl-sn-glycero-3-phosphoethanolamine + 2 Ferricytochrome b5 + 2 H2O (R04571, EC 1.14.19.77). Catalysed by plasmanylethanolamine desaturase: Kua (119085841).
- Acylglycerone phosphate => O-Alkylglycerone phosphate. Acylglycerone phosphate + Long-chain alcohol <=> O-Alkylglycerone phosphate + Long-chain acid anion (R04311, EC 2.5.1.26). Catalysed by alkyldihydroxyacetonephosphate synthase: Agps (119069797).

Compounds on the reference map, across all species:
sn-Glycero-3-phosphocholine; Plasmenylcholine; sn-Glycero-3-phosphoethanolamine; 2-Acetyl-1-alkyl-sn-glycero-3-phosphate; 1-Alkyl-sn-glycerol; 1-Alkyl-2-acylglycerol; Acylglycerone phosphate; 1-Alkenyl-2-acylglycerol; O-Alkylglycerone phosphate; 1-Alkyl-2-acetyl-sn-glycerol; 1-Alkyl-sn-glycero-3-phosphate; 1-Organyl-2-lyso-sn-glycero-3-phosphocholine; 1-O-Alkyl-2-acetyl-3-acyl-sn-glycerol; 1-Alkyl-2-acylglycerophosphoethanolamine; 1-(1-Alkenyl)-sn-glycero-3-phosphocholine; 2-Acetyl-1-alkyl-sn-glycero-3-phosphocholine; 1-(1-Alkenyl)-sn-glycero-3-phosphoethanolamine; O-1-Alk-1-enyl-2-acyl-sn-glycero-3-phosphoethanolamine; 1-Radyl-2-acyl-sn-glycero-3-phosphocholine; 2-Acyl-1-alkyl-sn-glycero-3-phosphate; 1-(1-Alkenyl)-sn-glycerol; 1-(1-Alkenyl)-sn-glycero-3-phosphate; 2-Acyl-1-(1-alkenyl)-sn-glycero-3-phosphate; Seminolipid; Galactosyl-1-alkyl-2-acylglycerol

Related pathways:
- Glycerophospholipid metabolism
